Lipoprotein biosynthesis (signal peptide cleavage) in Tenderia electrophaga (SeqCode)

Class: Protein modification. Proteins placed by automatic annotation (unreviewed entries).

Other members. Genes: lspA (Tel_00820, A0A0S2T9I8)
